Protoheme biosynthesis in Phyllobacterium phragmitis

Class: Porphyrin-containing compound metabolism. Proteins placed by automatic annotation (unreviewed entries).

Sub-pathway: protoheme from protoporphyrin-IX
Step 1 of 1: protoporphyrin ferrochelatase (EC 4.98.1.1); coproporphyrin ferrochelatase (EC 4.99.1.9). Genes: hemH (C5748_14980, A0A2S9IQC5)
  heme b + 2 H(+) = protoporphyrin IX + Fe(2+) [RHEA:22584]
  Fe-coproporphyrin III + 2 H(+) = coproporphyrin III + Fe(2+) [RHEA:49572]
